L-threonine degradation via oxydo-reductase pathway in Sphingobacterium gobiense

Class: Amino-acid degradation. Proteins placed by automatic annotation (unreviewed entries).

Sub-pathway: glycine from L-threonine
Step 2 of 2: glycine C-acetyltransferase (EC 2.3.1.29). Genes: kbl (C5749_10815, A0A2S9JLK5)
  glycine + acetyl-CoA = (2S)-2-amino-3-oxobutanoate + CoA [RHEA:20736]
